Organism: Agrobacterium tumefaciens. Proteins placed by automatic annotation (unreviewed entries).

Sub-pathway: (R)-lactate from methylglyoxal
Step 2 of 2: hydroxyacylglutathione hydrolase (EC 3.1.2.6). Genes: gloB (RU07_06615, A0A0D0JD27)
  an S-(2-hydroxyacyl)glutathione + H2O = a 2-hydroxy carboxylate + glutathione + H(+) [RHEA:21864]

Not placed at a step:
Other members. Genes: RU07_17930 (A0A0D0KPA1)

Pathway: methylglyoxal degradation (secondary metabolite metabolism) in Agrobacterium tumefaciens.
